Organism: Medicago truncatula
Source: MapMan bin assignment (PLAZA 5.0)

Genes assigned to this bin (1):
- Medtr1g069465

MapMan bin: Photosynthesis > photophosphorylation > photosystem II > assembly > regulatory protein (Psb28)
Identifier: 1.1.1.3.9
Parent bin: Photosynthesis > photophosphorylation > photosystem II > assembly
